MapMan bin: Chromatin organisation > nucleosome remodeling > SWI/SNF chromatin remodeling complexes > BAF-type modules
Species: Coffea canephora
Database: MapMan bin assignment (PLAZA 5.0)
Identifier: 12.4.1.2
Parent bin: Chromatin organisation > nucleosome remodeling > SWI/SNF chromatin remodeling complexes
Child terms with annotated genes: Chromatin organisation > nucleosome remodeling > SWI/SNF chromatin remodeling complexes > BAF-type modules > component AN3/GIF (1); Chromatin organisation > nucleosome remodeling > SWI/SNF chromatin remodeling complexes > BAF-type modules > component BRD (3); Chromatin organisation > nucleosome remodeling > SWI/SNF chromatin remodeling complexes > BAF-type modules > component BCL7B (2); Chromatin organisation > nucleosome remodeling > SWI/SNF chromatin remodeling complexes > BAF-type modules > component GLTSCR (1)

Chromatin organisation > nucleosome remodeling > SWI/SNF chromatin remodeling complexes > BAF-type modules > component AN3/GIF (1):
Cc02_g09130

Chromatin organisation > nucleosome remodeling > SWI/SNF chromatin remodeling complexes > BAF-type modules > component BRD (3):
Cc00_g24760, Cc00_g18580, Cc05_g13930

Chromatin organisation > nucleosome remodeling > SWI/SNF chromatin remodeling complexes > BAF-type modules > component BCL7B (2):
Cc09_g00960, Cc05_g14290

Chromatin organisation > nucleosome remodeling > SWI/SNF chromatin remodeling complexes > BAF-type modules > component GLTSCR (1):
- Cc02_g00050
